Glycerolipid metabolism - Shewanella acanthi
KEGG pathway sach00561
Organism: Shewanella acanthi (Prokaryotes > Bacteria > other Gammaproteobacteria > Shewanella)
The steps and any description are KEGG's general ones. This genome's genes are matched to them by orthology.
Only part of this genome's gene assignments is listed here.
Class: Metabolism > Lipid metabolism

Reactions:
* sn-Glycerol 3-phosphate => 1-Acyl-sn-glycerol 3-phosphate. sn-Glycerol 3-phosphate + Acyl-CoA <=> 1-Acyl-sn-glycerol 3-phosphate + CoA (R00851, EC 2.3.1.15). Catalysed by glycerol-3-phosphate O-acyltransferase: plsB (K0H61_16705).
* Glycerol => sn-Glycerol 3-phosphate. ATP + Glycerol <=> ADP + sn-Glycerol 3-phosphate (R00847, EC 2.7.1.30). Catalysed by glycerol kinase: glpK (K0H61_15905).
* Acyl phosphate + sn-Glycerol 3-phosphate => 1-Acyl-sn-glycerol 3-phosphate. Acyl phosphate + sn-Glycerol 3-phosphate <=> 1-Acyl-sn-glycerol 3-phosphate + Orthophosphate (R12241, EC 2.3.1.275). Catalysed by acyl phosphate:glycerol-3-phosphate acyltransferase: plsY (K0H61_12985).
* 1,2-Diacyl-sn-glycerol => Phosphatidate. ATP + 1,2-Diacyl-sn-glycerol <=> ADP + Phosphatidate (R02240, EC 2.7.1.107). Catalysed by diacylglycerol kinase (ATP): K0H61_07385.
* D-Glycerate => 2-Phospho-D-glycerate. D-Glycerate + ATP <=> 2-Phospho-D-glycerate + ADP (R08572, EC 2.7.1.165). Catalysed by glycerate 2-kinase: K0H61_11410.
* Acyl-[acyl-carrier protein] => Acyl phosphate. Acyl-[acyl-carrier protein] + Orthophosphate <=> Acyl phosphate + Acyl-carrier protein (R12240, EC 2.3.1.274). Catalysed by phosphate acyltransferase: plsX (K0H61_10845).
